Organism: Cryptosporangium phraense. Proteins placed by automatic annotation (unreviewed entries).

Member: phosphoenolpyruvate guanylyltransferase (EC 2.7.7.105). Genes: fbiD (FL583_15075, A0A545AUI3)
  phosphoenolpyruvate + GTP + H(+) = enolpyruvoyl-2-diphospho-5'-guanosine + diphosphate [RHEA:30519]

Pathway: coenzyme F420 biosynthesis (cofactor biosynthesis) in Cryptosporangium phraense.
